L-cysteine biosynthesis in Marinomonas balearica

Class: Amino-acid biosynthesis. Proteins placed by automatic annotation (unreviewed entries).

Sub-pathway: L-cysteine from L-serine
Step 1 of 2: serine O-acetyltransferase (EC 2.3.1.30). Genes: DFP79_3011 (A0A4R6M5S2)
  L-serine + acetyl-CoA = O-acetyl-L-serine + CoA [RHEA:24560]
Step 2 of 2: cysteine synthase (EC 2.5.1.47). Genes: DFP79_2935 (A0A4R6M4V6), DFP79_0919 (A0A4R6MGI9)
  O-acetyl-L-serine + hydrogen sulfide = L-cysteine + acetate [RHEA:14829]
